(S)-3-hydroxy-3-methylglutaryl-CoA degradation in Mucor saturninus

Class: Metabolic intermediate metabolism. Proteins placed by automatic annotation (unreviewed entries).

Sub-pathway: acetoacetate from (S)-3-hydroxy-3-methylglutaryl-CoA
Step 1 of 1: hydroxymethylglutaryl-CoA lyase (EC 4.1.3.4). Genes: INT47_008889 (A0A8H7V3W3)
  (3S)-3-hydroxy-3-methylglutaryl-CoA = acetoacetate + acetyl-CoA [RHEA:24404]
